# Prion disease - Rhinolophus ferrumequinum (greater horseshoe bat)
KEGG pathway rfq05020
Organism: Rhinolophus ferrumequinum (greater horseshoe bat) (Eukaryotes > Animals > Mammals > Chiroptera)
Projected from a reference pathway through KEGG orthologs, so not all of it need apply to this organism.
Class: Human Diseases > Neurodegenerative disease

Prion diseases, also termed transmissible spongiform encephalopathies (TSEs), are a group of fatal neurodegenerative diseases that affect humans and a number of other animal species. The etiology of these diseases is thought to be associated with the conversion of a normal protein, PrPC, into an infectious, pathogenic form, PrPSc. The conversion is induced by prion infections (for example, variant Creutzfeldt-Jakob disease (vCJD), iatrogenic CJD, Kuru), mutations (familial CJD, Gerstmann-Straussler-Scheinker syndrome, fatal familial insomnia (FFI)) or unknown factors (sporadic CJD (sCJD)), and is thought to occur after PrPC has reached the plasma membrane or is re-internalized for degradation. The PrPSc form shows greater protease resistance than PrPC and accumulates in affected individuals, often in the form of extracellular plaques. Pathways that may lead to neuronal death comprise oxidative stress, regulated activation of complement, ubiquitin-proteasome and endosomal-lysosomal systems, synaptic alterations and dendritic atrophy, corticosteroid response, and endoplasmic reticulum stress. In addition, the conformational transition could lead to the lost of a beneficial activity of the natively folded protein, PrPC.

Interactions and regulation (reference wiring, genes placed by orthology):
* PRNP changes state to PRNP.
* PRNP binds NCAM1/NCAM2 and LAMC1.
* PRNP activates STIP1 and FYN.
* PRNP indirectly activates SOD1.
* PRNP indirectly inhibits BAX.
* STIP1 activates 3',5'-Cyclic AMP.
* 3',5'-Cyclic AMP activates PRKACB/PRKACA.
* PRNP binds HSPA5.
* Calcium cation activates PPP3CA group (PPP3CA, PPP3CB, PPP3CC, PPP3R2, PPP3R1).
* PPP3CA group activates BAD by dephosphorylation.
* PRNP inhibits HSPA5.
* PRNP indirectly activates RYR1/RYR2/RYR3 and ITPR1/ITPR2/ITPR3.
* HSPA5 inhibits EIF2AK3.
* EIF2AK3 activates EIF2S1.
* EIF2S1 activates ATF4.
* ATF4 induces expression of DDIT3.
* 117029875 [CASP12] activates CASP3.
* PRNP inhibits CACNA1B group (CACNA1B, CACNA1C, CACNA1D, CACNA1F, CACNA1S).
* PRNP inhibits the complex of PSMA6 group (PSMA6, PSMA2, PSMA4, PSMA8, PSMA7, PSMA5, PSMA1, PSMA3, PSMB6, PSMB7, PSMB3, PSMB2, PSMB5, PSMB1, PSMB4, 117037527 [PSMA6], 117033749 [PSMA2], 117031647 [PSMA4], 117025161 [PSMB2]) + PSMC2 group (PSMC2, PSMC1, PSMC4, PSMC6, PSMC3, PSMC5, PSMD2, PSMD1, PSMD3, PSMD9, PSMD12, PSMD11, PSMD6, PSMD7, PSMD13, PSMD4, PSMD14, PSMD8, ADRM1, SEM1, 117027993 [PSMC1], 117021101 [PSMC6], 117026307 [SHFM1]).
* APAF1 activates CASP9.
* CASP9 activates CASP3.
* 117012310 [CYC] group (117012310 [CYC], 117017381 [CYC], 117025500 [CYC], 117026373 [CYC], 117026697 [CYC], 117030474 [CYC]) activates CASP9.
* PRNP changes state to PRNP.
* PRNP changes state to PRNP.
* PRNP indirectly activates NOTCH1.
* PRNP activates CAV1/CAV2/CAV3.
* CAV1/CAV2/CAV3 activates FYN.
* FYN activates PIK3CD group (PIK3CD, PIK3CA, PIK3CB, PIK3R1, PIK3R3, PIK3R2).
* PIK3CD group activates PRKCD.
* PRKCD activates the complex of CYBB + 117035466 [CYBA] + NCF1 + NCF2 + RAC1/RAC2 + NCF4.
* The complex of CYBB + 117035466 [CYBA] + NCF1 + NCF2 + RAC1/RAC2 + NCF4 activates MAPK1.
* The complex of CYBB + 117035466 [CYBA] + NCF1 + NCF2 + RAC1/RAC2 + NCF4 activates Hydrogen peroxide/Superoxide.
* MAPK1 activates CREB1 group (CREB1, ATF2, ATF4, CREB3L4, CREB3L2, CREB3L1, CREB3, CREB3L3, CREB5, ATF6B).
* CREB1 group induces expression of EGR1.
* EGR1 induces expression of CCL5.
* PRNP activates GSK3B and CSNK2A1/CSNK2A2/CSNK2B.
* CSNK2A1/CSNK2A2/CSNK2B inhibits KIF5B group (KIF5B, KIF5C, KIF5A, KLC4, KLC1, KLC2, KLC3) by phosphorylation.
* GSK3B inhibits KIF5B group by phosphorylation.

Genes:
* SDHA (117024859): succinate dehydrogenase [ubiquinone] flavoprotein subunit, mitochondrial [K00234; EC 1.3.5.1]
* 117011776: succinate dehydrogenase [ubiquinone] iron-sulfur subunit, mitochondrial-like [K00235; EC 1.3.5.1]
* SDHB (117026990): succinate dehydrogenase [ubiquinone] iron-sulfur subunit, mitochondrial [K00235; EC 1.3.5.1]
* SDHC (117014790): succinate dehydrogenase cytochrome b560 subunit, mitochondrial isoform X1 [K00236]
* 117032512: succinate dehydrogenase cytochrome b560 subunit, mitochondrial-like [K00236]
* SDHD (117031294): succinate dehydrogenase [ubiquinone] cytochrome b small subunit, mitochondrial [K00237]
* 117034844: cytochrome b-c1 complex subunit Rieske, mitochondrial [K00411; EC 7.1.1.8]
* 117033878: ubiquinol-cytochrome c reductase cytochrome c1 subunit [K00413]
* 117037269: ubiquinol-cytochrome c reductase core subunit 1 [K00414]
* 117019626: ubiquinol-cytochrome c reductase core subunit 2 [K00415]
* 117026818: ubiquinol-cytochrome c reductase subunit 6 [K00416]
* 117027358: ubiquinol-cytochrome c reductase subunit 7 [K00417]
* 117033558: ubiquinol-cytochrome c reductase subunit 7 [K00417]
* 117017112: ubiquinol-cytochrome c reductase subunit 8 [K00418]
* 117017273: ubiquinol-cytochrome c reductase subunit 9 [K00419]
* 117025581: ubiquinol-cytochrome c reductase subunit 9 [K00419]
* 117038111: ubiquinol-cytochrome c reductase subunit 9 [K00419]
* 117037575: ubiquinol-cytochrome c reductase subunit 10 [K00420]
* PIK3CD (117027443): phosphatidylinositol 4,5-bisphosphate 3-kinase catalytic subunit delta isoform isoform X1 [K00922; EC 2.7.1.153]
* PIK3CA (117035064): phosphatidylinositol 4,5-bisphosphate 3-kinase catalytic subunit alpha isoform [K00922; EC 2.7.1.153]
* PIK3CB (117037029): phosphatidylinositol 4,5-bisphosphate 3-kinase catalytic subunit beta isoform [K00922; EC 2.7.1.153]
* APAF1 (117029090): apoptotic protease-activating factor 1 [K02084]
* ATP5PB (117014298): ATP synthase F(0) complex subunit B1, mitochondrial [K02127]
* ATP5MC1 (117012683): ATP synthase F(0) complex subunit C1, mitochondrial [K02128]
* 117024956: ATP synthase F(0) complex subunit C3, mitochondrial-like [K02128]
* ATP5MC3 (117026293): ATP synthase F(0) complex subunit C3, mitochondrial [K02128]
* ATP5MC2 (117029333): ATP synthase F(0) complex subunit C2, mitochondrial [K02128]
* 117030064: ATP synthase F(0) complex subunit C2, mitochondrial-like [K02128]
* 117033685: ATP synthase F(0) complex subunit C2, mitochondrial [K02128]
* ATP5PF (117035623): ATP synthase-coupling factor 6, mitochondrial [K02131]
* ATP5F1A (117011871): ATP synthase subunit alpha, mitochondrial [K02132]
* 117020068: LOW QUALITY PROTEIN: ATP synthase subunit alpha, mitochondrial-like [K02132]
* ATP5F1B (117029084): ATP synthase subunit beta, mitochondrial [K02133; EC 7.1.2.2]
* ATP5F1D (117038065): ATP synthase subunit delta, mitochondrial isoform X1 [K02134]
* ATP5F1E (117015787): ATP synthase subunit epsilon, mitochondrial [K02135]
* 117011791: LOW QUALITY PROTEIN: ATP synthase subunit gamma, mitochondrial-like [K02136]
* ATP5F1C (117019150): ATP synthase subunit gamma, mitochondrial isoform X1 [K02136]
* 117019165: LOW QUALITY PROTEIN: ATP synthase subunit O, mitochondrial-like [K02137]
* 117028724: ATP synthase subunit O, mitochondrial-like [K02137]
* 117031868: LOW QUALITY PROTEIN: ATP synthase subunit O, mitochondrial-like [K02137]
* ATP5PO (117038469): ATP synthase subunit O, mitochondrial [K02137]
* ATP5PD (117012942): ATP synthase subunit d, mitochondrial [K02138]
* 117019935: ATP synthase subunit d, mitochondrial-like [K02138]
* 117033824: ATP synthase subunit d, mitochondrial-like [K02138]
* BAD (117030073): bcl2-associated agonist of cell death [K02158]
* BAX (117034548): apoptosis regulator BAX isoform X1 [K02159]
* CASP3 (117021507): caspase-3 isoform X1 [K02187; EC 3.4.22.56]
* 117016057: cytochrome c oxidase subunit 4 [K02263]
* 117034638: cytochrome c oxidase subunit 4 [K02263]
* 117020379: cytochrome c oxidase subunit 5a [K02264]
* 117023549: cytochrome c oxidase subunit 5a [K02264]
* 117019269: cytochrome c oxidase subunit 5b [K02265]
* 117021499: cytochrome c oxidase subunit 5b [K02265]
* 117014513: cytochrome c oxidase subunit 6a [K02266]
* 117017226: cytochrome c oxidase subunit 6a [K02266]
* 117019821: cytochrome c oxidase subunit 6a [K02266]
* 117025940: cytochrome c oxidase subunit 6b [K02267]
* 117030151: cytochrome c oxidase subunit 6b [K02267]
* 117030283: cytochrome c oxidase subunit 6b [K02267]
* 117034994: cytochrome c oxidase subunit 6b [K02267]
* 117035277: cytochrome c oxidase subunit 6b [K02267]
* 117016215: cytochrome c oxidase subunit 6c [K02268]
* 117018742: cytochrome c oxidase subunit 6c [K02268]
* 117022352: cytochrome c oxidase subunit 6c [K02268]
* 117027440: cytochrome c oxidase subunit 6c [K02268]
* 117029880: cytochrome c oxidase subunit 6c [K02268]
* 117034035: cytochrome c oxidase subunit 6c [K02268]
* 117013867: cytochrome c oxidase subunit 7a [K02270]
* 117020750: cytochrome c oxidase subunit 7a [K02270]
* COX7A2L (117033425): cytochrome c oxidase subunit 7a [K02270]
* 117034995: cytochrome c oxidase subunit 7a [K02270]
* 117017505: cytochrome c oxidase subunit 7b [K02271]
* 117022452: cytochrome c oxidase subunit 7b [K02271]
* 117025637: cytochrome c oxidase subunit 7b [K02271]
* 117034361: cytochrome c oxidase subunit 7b [K02271]
* 117017295: cytochrome c oxidase subunit 7c [K02272]
* 117020688: cytochrome c oxidase subunit 7c [K02272]
* 117023071: cytochrome c oxidase subunit 7c [K02272]
* 117025294: cytochrome c oxidase subunit 7c [K02272]
* 117027340: cytochrome c oxidase subunit 7c [K02272]
* 117034022: cytochrome c oxidase subunit 7c [K02272]
* 117037164: cytochrome c oxidase subunit 7c [K02272]
* 117030626: cytochrome c oxidase subunit 8 [K02273]
* NOTCH1 (117031936): neurogenic locus notch homolog protein 1 [K02599]
* PIK3R1 (117024531): phosphatidylinositol 3-kinase regulatory subunit alpha isoform X1 [K02649]
* PIK3R3 (117027160): phosphoinositide-3-kinase regulatory subunit alpha/beta/delta [K02649]
* PIK3R2 (117038261): phosphatidylinositol 3-kinase regulatory subunit beta isoform X1 [K02649]
* PSMA1 (117030834): proteasome subunit alpha type-1 [K02725; EC 3.4.25.1]
* PSMA2 (117012291): proteasome subunit alpha type-2 [K02726; EC 3.4.25.1]
* 117033749: LOW QUALITY PROTEIN: proteasome subunit alpha type-2-like [K02726; EC 3.4.25.1]
* PSMA3 (117023400): proteasome subunit alpha type-3 [K02727; EC 3.4.25.1]
* PSMA4 (117018887): proteasome subunit alpha type-4 [K02728; EC 3.4.25.1]
* 117031647: proteasome subunit alpha type-4-like [K02728; EC 3.4.25.1]
* PSMA5 (117015133): proteasome subunit alpha type-5 [K02729; EC 3.4.25.1]
* PSMA6 (117022917): proteasome subunit alpha type-6 isoform X1 [K02730; EC 3.4.25.1]
* 117037527: LOW QUALITY PROTEIN: proteasome subunit alpha type-6-like [K02730; EC 3.4.25.1]
* PSMA8 (117011882): proteasome subunit alpha-type 8 [K02731; EC 3.4.25.1]
* PSMA7 (117016329): proteasome subunit alpha type-7 [K02731; EC 3.4.25.1]
* PSMB1 (117019069): proteasome subunit beta type-1 [K02732; EC 3.4.25.1]
* 117025161: proteasome subunit beta type-2-like [K02734; EC 3.4.25.1]
* PSMB2 (117027590): proteasome subunit beta type-2 [K02734; EC 3.4.25.1]
* PSMB3 (117013342): proteasome subunit beta type-3 [K02735; EC 3.4.25.1]
* PSMB4 (117014308): proteasome subunit beta type-4 [K02736; EC 3.4.25.1]
* PSMB5 (117024109): proteasome subunit beta type-5 [K02737; EC 3.4.25.1]
* PSMB6 (117013462): proteasome subunit beta type-6 [K02738; EC 3.4.25.1]
* PSMB7 (117031784): proteasome subunit beta type-7 [K02739; EC 3.4.25.1]
* PSMD2 (117012592): 26S proteasome non-ATPase regulatory subunit 2 [K03028]
* PSMD4 (117014352): 26S proteasome non-ATPase regulatory subunit 4 [K03029]
* PSMD14 (117026209): 26S proteasome non-ATPase regulatory subunit 14 [K03030]
* PSMD8 (117035552): 26S proteasome non-ATPase regulatory subunit 8 [K03031]
* PSMD1 (117025877): 26S proteasome non-ATPase regulatory subunit 1 [K03032]
* PSMD3 (117013601): 26S proteasome non-ATPase regulatory subunit 3 [K03033]
* PSMD12 (117013701): 26S proteasome non-ATPase regulatory subunit 12 [K03035]
* PSMD11 (117013068): 26S proteasome non-ATPase regulatory subunit 11 [K03036]
* PSMD6 (117037171): 26S proteasome non-ATPase regulatory subunit 6 [K03037]
* PSMD7 (117035195): 26S proteasome non-ATPase regulatory subunit 7 [K03038]
* PSMD13 (117030089): 26S proteasome non-ATPase regulatory subunit 13 [K03039]
* PSMC2 (117012418): 26S proteasome regulatory subunit 7 [K03061]
* PSMC1 (117023427): 26S proteasome regulatory subunit 4 [K03062]
* 117027993: 26S proteasome regulatory subunit T2 [K03062]
* PSMC4 (117035480): 26S proteasome regulatory subunit 6B [K03063]
* 117021101: 26S proteasome regulatory subunit T4 [K03064]
* PSMC6 (117023037): 26S proteasome regulatory subunit 10B isoform X1 [K03064]
* PSMC3 (117031327): 26S proteasome regulatory subunit 6A [K03065]
* PSMC5 (117013398): LOW QUALITY PROTEIN: 26S proteasome regulatory subunit 8 [K03066]
* GSK3B (117033539): glycogen synthase kinase-3 beta isoform X1 [K03083; EC 2.7.11.26]
* CSNK2A1 (117015854): casein kinase II subunit alpha [K03097; EC 2.7.11.1]
* CSNK2A2 (117034484): casein kinase II subunit alpha' isoform X1 [K03097; EC 2.7.11.1]
* CSNK2B (117019755): casein kinase II subunit beta [K03115]
* TNF (117020338): tumor necrosis factor [K03156]
* EIF2S1 (117023471): eukaryotic translation initiation factor 2 subunit 1 [K03237]
* HSPA8 (117017248): heat shock cognate 71 kDa protein isoform X1 [K03283]
* 117018010: heat shock 70 kDa protein 1 [K03283]
* 117018018: heat shock 70 kDa protein 1 [K03283]
* HSPA1L (117018025): heat shock 70 kDa protein 1-like [K03283]
* 117018030: heat shock 70 kDa protein 1A-like [K03283]
* 117019993: heat shock cognate 71 kDa protein-like [K03283]
* 117027721: heat shock cognate 71 kDa protein-like [K03283]
* 117032481: heat shock cognate 71 kDa protein-like [K03283]
* NDUFS1 (117025739): NADH-ubiquinone oxidoreductase 75 kDa subunit, mitochondrial [K03934; EC 7.1.1.2]
* NDUFS2 (117014402): NADH dehydrogenase [ubiquinone] iron-sulfur protein 2, mitochondrial [K03935; EC 7.1.1.2]
* NDUFS3 (117030055): NADH dehydrogenase [ubiquinone] iron-sulfur protein 3, mitochondrial [K03936; EC 7.1.1.2]
* NDUFS4 (117025337): NADH dehydrogenase [ubiquinone] iron-sulfur protein 4, mitochondrial [K03937]
* NDUFS5 (117026534): NADH dehydrogenase [ubiquinone] iron-sulfur protein 5 [K03938]
* NDUFS6 (117025142): NADH dehydrogenase [ubiquinone] iron-sulfur protein 6, mitochondrial [K03939]
* NDUFS7 (117037670): NADH dehydrogenase [ubiquinone] iron-sulfur protein 7, mitochondrial [K03940; EC 7.1.1.2]
* NDUFS8 (117030216): NADH dehydrogenase [ubiquinone] iron-sulfur protein 8, mitochondrial [K03941; EC 7.1.1.2]
* NDUFV1 (117031276): NADH dehydrogenase [ubiquinone] flavoprotein 1, mitochondrial [K03942; EC 7.1.1.2]
* NDUFV2 (117011815): NADH dehydrogenase [ubiquinone] flavoprotein 2, mitochondrial [K03943; EC 7.1.1.2]
* NDUFV3 (117037775): NADH dehydrogenase [ubiquinone] flavoprotein 3, mitochondrial isoform X1 [K03944]
* 117013892: NADH dehydrogenase [ubiquinone] 1 alpha subcomplex subunit 1-like [K03945]
* NDUFA1 (117020414): NADH dehydrogenase [ubiquinone] 1 alpha subcomplex subunit 1 [K03945]
* NDUFA2 (117016928): NADH dehydrogenase [ubiquinone] 1 alpha subcomplex subunit 2 [K03946]
* 117012235: NADH dehydrogenase [ubiquinone] 1 alpha subcomplex subunit 3-like [K03947]
* NDUFA3 (117034515): NADH dehydrogenase [ubiquinone] 1 alpha subcomplex subunit 3 [K03947]
* 117012439: cytochrome c oxidase subunit NDUFA4-like [K03948]
* 117012528: cytochrome c oxidase subunit NDUFA4 [K03948]
* 117017699: cytochrome c oxidase subunit NDUFA4-like [K03948]
* 117019217: cytochrome c oxidase subunit NDUFA4-like [K03948]
* 117020602: cytochrome c oxidase subunit NDUFA4-like [K03948]
* 117021509: cytochrome c oxidase subunit NDUFA4-like [K03948]
* 117022975: cytochrome c oxidase subunit NDUFA4-like [K03948]
* COXFA4L2 (117028584): NADH dehydrogenase [ubiquinone] 1 alpha subcomplex subunit 4-like 2 [K03948]
* 117032495: cytochrome c oxidase subunit NDUFA4-like [K03948]
* 117032927: cytochrome c oxidase subunit NDUFA4 [K03948]
* 117033660: cytochrome c oxidase subunit NDUFA4 [K03948]
* 117034636: cytochrome c oxidase subunit NDUFA4 [K03948]
* 117038522: cytochrome c oxidase subunit NDUFA4-like [K03948]
* 117013704: NADH dehydrogenase [ubiquinone] 1 alpha subcomplex subunit 5-like [K03949]
* NDUFA5 (117018288): NADH dehydrogenase [ubiquinone] 1 alpha subcomplex subunit 5 [K03949]
* 117026240: NADH dehydrogenase [ubiquinone] 1 alpha subcomplex subunit 5-like [K03949]
* 117026264: NADH dehydrogenase [ubiquinone] 1 alpha subcomplex subunit 5-like isoform X1 [K03949]
* NDUFA6 (117029429): NADH dehydrogenase [ubiquinone] 1 alpha subcomplex subunit 6 [K03950]
* NDUFA7 (117037922): NADH dehydrogenase [ubiquinone] 1 alpha subcomplex subunit 7 [K03951]
* NDUFA8 (117032487): NADH dehydrogenase [ubiquinone] 1 alpha subcomplex subunit 8 [K03952]
* NDUFA9 (117029035): NADH dehydrogenase [ubiquinone] 1 alpha subcomplex subunit 9, mitochondrial isoform X1 [K03953]
* NDUFA10 (117025900): NADH dehydrogenase [ubiquinone] 1 alpha subcomplex subunit 10, mitochondrial [K03954]
* NDUFAB1 (117019356): acyl carrier protein, mitochondrial [K03955]
* NDUFA11 (117038340): NADH dehydrogenase [ubiquinone] 1 alpha subcomplex subunit 11 [K03956]
* NDUFB1 (117024244): NADH dehydrogenase [ubiquinone] 1 beta subcomplex subunit 1 [K03957]
* 117035392: NADH dehydrogenase [ubiquinone] 1 beta subcomplex subunit 1-like [K03957]
* NDUFB2 (117018092): NADH dehydrogenase [ubiquinone] 1 beta subcomplex subunit 2, mitochondrial [K03958]
* 117011836: NADH dehydrogenase [ubiquinone] 1 beta subcomplex subunit 3-like [K03959]
* NDUFB3 (117026237): NADH dehydrogenase [ubiquinone] 1 beta subcomplex subunit 3 [K03959]
* 117029978: NADH dehydrogenase [ubiquinone] 1 beta subcomplex subunit 3-like [K03959]
* 117019679: LOW QUALITY PROTEIN: NADH dehydrogenase [ubiquinone] 1 beta subcomplex subunit 4-like [K03960]
* NDUFB4 (117031556): NADH dehydrogenase [ubiquinone] 1 beta subcomplex subunit 4 [K03960]
* NDUFB5 (117033783): NADH dehydrogenase [ubiquinone] 1 beta subcomplex subunit 5, mitochondrial isoform X1 [K03961]
* NDUFB6 (117032446): NADH dehydrogenase [ubiquinone] 1 beta subcomplex subunit 6 isoform X1 [K03962]
* NDUFB7 (117037957): NADH dehydrogenase [ubiquinone] 1 beta subcomplex subunit 7 [K03963]
* NDUFB8 (117035923): NADH dehydrogenase [ubiquinone] 1 beta subcomplex subunit 8, mitochondrial isoform X1 [K03964]
* NDUFB9 (117034135): NADH dehydrogenase [ubiquinone] 1 beta subcomplex subunit 9 [K03965]
* NDUFB10 (117019764): NADH dehydrogenase [ubiquinone] 1 beta subcomplex subunit 10 [K03966]
* NDUFC1 (117037559): NADH dehydrogenase [ubiquinone] 1 subunit C1, mitochondrial [K03967]
* NDUFC2 (117031012): NADH dehydrogenase [ubiquinone] 1 subunit C2 isoform X1 [K03968]
* C1QA (117026465): complement C1q subcomponent subunit A [K03986]
* C1QB (117027629): complement C1q subcomponent subunit B [K03987]
* C1QC (117027810): complement C1q subcomponent subunit C [K03988]
* C5 (117031637): LOW QUALITY PROTEIN: complement C5 [K03994]
* C6 (117025221): complement component 6 [K03995]
* C7 (117025097): complement component 7 [K03996]
* C8A (117027546): complement component 8 subunit alpha [K03997]
* C8B (117027726): complement component 8 subunit beta [K03998]
* C8G (117031654): complement component 8 subunit gamma [K03999]
* C9 (117025359): complement component 9 [K04000]
* PRKACB (117027001): cAMP-dependent protein kinase catalytic subunit beta isoform X1 [K04345; EC 2.7.11.11]
* PRKACA (117037860): cAMP-dependent protein kinase catalytic subunit alpha [K04345; EC 2.7.11.11]
* PPP3CA (117022051): serine/threonine-protein phosphatase 2B catalytic subunit alpha isoform isoform X1 [K04348; EC 3.1.3.16]
* PPP3CB (117035970): LOW QUALITY PROTEIN: serine/threonine-protein phosphatase 2B catalytic subunit beta isoform [K04348; EC 3.1.3.16]
* PPP3CC (117037738): serine/threonine-protein phosphatase 2B catalytic subunit gamma isoform isoform X1 [K04348; EC 3.1.3.16]
* MAPK1 (117017296): mitogen-activated protein kinase 1 [K04371; EC 2.7.11.24]
* ATF4 (117028134): cyclic AMP-dependent transcription factor ATF-4 [K04374]
* IL1A (117019304): interleukin-1 alpha [K04383]
* RAC1 (117016447): ras-related C3 botulinum toxin substrate 1 [K04392]
* CASP9 (117027311): caspase-9 isoform X1 [K04399; EC 3.4.22.62]
* MAPK9 (117016634): mitogen-activated protein kinase 9 isoform X1 [K04440; EC 2.7.11.24]
* MAPK10 (117022220): mitogen-activated protein kinase 10 isoform X1 [K04440; EC 2.7.11.24]
* 117026302: mitogen-activated protein kinase 8-like [K04440; EC 2.7.11.24]
* MAPK8 (117035933): mitogen-activated protein kinase 8 isoform X1 [K04440; EC 2.7.11.24]
* MAPK14 (117016461): mitogen-activated protein kinase 14 isoform X1 [K04441; EC 2.7.11.24]
* MAPK13 (117020595): mitogen-activated protein kinase 13 [K04441; EC 2.7.11.24]
* MAPK11 (117029085): mitogen-activated protein kinase 11 isoform X1 [K04441; EC 2.7.11.24]
* MAPK12 (117029232): mitogen-activated protein kinase 12 isoform X1 [K04441; EC 2.7.11.24]
* ATF2 (117025773): cyclic AMP-dependent transcription factor ATF-2 isoform X1 [K04450]
* DDIT3 (117028473): DNA damage-inducible transcript 3 protein [K04452]
* IL1B (117019267): interleukin-1 beta [K04519]
* SOD1 (117031769): superoxide dismutase [Cu-Zn] [K04565; EC 1.15.1.1]
* 117029875: caspase-12-like [K04741; EC 3.4.22.-]
* CACNA1B (117032070): LOW QUALITY PROTEIN: voltage-dependent N-type calcium channel subunit alpha-1B [K04849]
* CACNA1C (117029264): voltage-dependent L-type calcium channel subunit alpha-1C isoform X1 [K04850]
* CACNA1D (117036785): voltage-dependent L-type calcium channel subunit alpha-1D isoform X1 [K04851]
* CACNA1F (117023033): voltage-dependent L-type calcium channel subunit alpha-1F isoform X1 [K04853]
* CACNA1S (117018578): voltage-dependent L-type calcium channel subunit alpha-1S isoform X1 [K04857]
* ITPR1 (117037173): inositol 1,4,5-trisphosphate receptor type 1 isoform X1 [K04958]
* ITPR2 (117028439): inositol 1,4,5-trisphosphate receptor type 2 isoform X1 [K04959]
* ITPR3 (117020871): inositol 1,4,5-trisphosphate receptor type 3 [K04960]
* RYR1 (117034373): LOW QUALITY PROTEIN: ryanodine receptor 1 [K04961]
* RYR2 (117018496): ryanodine receptor 2 isoform X1 [K04962]
* RYR3 (117023262): ryanodine receptor 3 [K04963]
* GRIN1 (117031907): glutamate receptor ionotropic, NMDA 1 isoform X1 [K05208]
* GRIN2A (117019640): glutamate receptor ionotropic, NMDA 2A [K05209]
* GRIN2B (117029473): glutamate receptor ionotropic, NMDA 2B [K05210]
* GRIN2C (117013780): glutamate receptor ionotropic, NMDA 2C isoform X1 [K05211]
* GRIN2D (117034330): glutamate receptor ionotropic, NMDA 2D [K05212]
* GRIN3A (117032504): glutamate receptor ionotropic, NMDA 3A [K05213]
* GRIN3B (117037567): glutamate receptor ionotropic, NMDA 3B [K05214]
* IL6 (117012414): interleukin-6 [K05405]
* PRNP (117015917): major prion protein [K05634]
* LAMC1 (117014660): laminin subunit gamma-1 [K05635]
* FYN (117020052): tyrosine-protein kinase Fyn isoform X1 [K05703; EC 2.7.10.2]
* VDAC1 (117016684): voltage-dependent anion-selective channel protein 1 [K05862]
* SLC25A4 (117021321): LOW QUALITY PROTEIN: ADP/ATP translocase 1 [K05863]
* 117023833: LOW QUALITY PROTEIN: ADP/ATP translocase 2-like [K05863]
* SLC25A5 (117028369): ADP/ATP translocase 2 [K05863]
* 117035497: LOW QUALITY PROTEIN: ADP/ATP translocase 3-like [K05863]
* SLC25A6 (117036658): ADP/ATP translocase 3 [K05863]
* SLC25A31 (117037410): ADP/ATP translocase 4 [K05863]
* CREB1 (117025697): cyclic AMP-responsive element-binding protein 1 isoform X1 [K05870]
* PRKCD (117037221): protein kinase C delta type isoform X1 [K06068; EC 2.7.11.13]
* PPP3R2 (117032505): calcineurin subunit B type 2 [K06268]
* PPP3R1 (117033213): calcineurin subunit B type 1 isoform X1 [K06268]
* CAV1 (117018071): caveolin 1 [K06278]
* NCAM1 (117029956): neural cell adhesion molecule 1 isoform X1 [K06491]
* NCAM2 (117038566): neural cell adhesion molecule 2 isoform X1 [K06491]
* ADRM1 (117015824): proteasomal ubiquitin receptor ADRM1 isoform X1 [K06691]
* PSMD9 (117017517): 26S proteasome non-ATPase regulatory subunit 9 [K06693]
* 117017393: tubulin alpha-3 chain isoform X1 [K07374]
* TUBAL3 (117019085): tubulin alpha chain-like 3 isoform X1 [K07374]
* 117025821: tubulin alpha-4A chain [K07374]
* 117026321: tubulin alpha-8 chain-like [K07374]
* TUBA1A (117028445): tubulin alpha-1A chain [K07374]
* 117028446: tubulin alpha-1C chain [K07374]
* 117028580: tubulin alpha-1B chain [K07374]
* 117029314: tubulin alpha-8 chain [K07374]
* 117032840: LOW QUALITY PROTEIN: tubulin alpha chain-like [K07374]
* TUBB6 (117011855): tubulin beta-6 chain [K07375]
* TUBB1 (117015786): tubulin beta-1 chain [K07375]
* TUBB (117020237): tubulin beta chain [K07375]
* TUBB2B (117026901): tubulin beta-2B chain [K07375]
* 117026902: tubulin beta-2A chain [K07375]
* TUBB4B (117032187): tubulin beta-4B chain [K07375]
* 117034714: tubulin beta-3 chain [K07375]
* TUBB4A (117037616): tubulin beta-4A chain [K07375]
* RAC2 (117029121): ras-related C3 botulinum toxin substrate 2 [K07860]
* 117035466: cytochrome b-245 light chain [K08009]
* NCF2 (117015215): neutrophil cytosol factor 2 [K08010]
* NCF1 (117025330): neutrophil cytosol factor 1 isoform X1 [K08011]
* NCF4 (117028328): neutrophil cytosol factor 4 [K08012]
* 117012310: cytochrome c [K08738]
* 117017381: cytochrome c-like [K08738]
* 117025500: cytochrome c, testis-specific [K08738]
* 117026373: cytochrome c-like [K08738]
* 117026697: cytochrome c homolog [K08738]
* 117030474: cytochrome c [K08738]
* EIF2AK3 (117033020): eukaryotic translation initiation factor 2-alpha kinase 3 isoform X1 [K08860; EC 2.7.11.1]
* CREB5 (117012438): cyclic AMP-responsive element-binding protein 5 isoform X1 [K09047]
* CREB3L4 (117015251): cyclic AMP-responsive element-binding protein 3-like protein 4 isoform X1 [K09048]
* CREB3L2 (117018063): cyclic AMP-responsive element-binding protein 3-like protein 2 isoform X1 [K09048]
* CREB3L1 (117031331): cyclic AMP-responsive element-binding protein 3-like protein 1 [K09048]
* CREB3 (117031476): cyclic AMP-responsive element-binding protein 3 [K09048]
* CREB3L3 (117037901): cyclic AMP-responsive element-binding protein 3-like protein 3 isoform X1 [K09048]
* ATF6B (117016491): cyclic AMP-dependent transcription factor ATF-6 beta [K09049]
* EGR1 (117016939): early growth response protein 1 [K09203]
* HSPA5 (117032293): endoplasmic reticulum chaperone BiP [K09490; EC 5.6.1.10]
* STIP1 (117030973): stress-induced-phosphoprotein 1 [K09553]
* PPIF (117036342): peptidyl-prolyl cis-trans isomerase F, mitochondrial [K09565; EC 5.2.1.8]
* KIF5B (117022181): kinesin-1 heavy chain isoform X1 [K10396; EC 5.6.1.3]
* KIF5C (117025673): LOW QUALITY PROTEIN: kinesin heavy chain [K10396; EC 5.6.1.3]
* KIF5A (117028143): kinesin heavy chain [K10396; EC 5.6.1.3]
* KLC4 (117016425): kinesin light chain [K10407]
* KLC1 (117023590): kinesin light chain [K10407]
* KLC2 (117030695): kinesin light chain [K10407]
* KLC3 (117035179): kinesin light chain [K10407]
* SEM1 (117012373): LOW QUALITY PROTEIN: 26S proteasome complex subunit SEM1 [K10881]
* 117026307: 26S proteasome complex subunit SEM1 [K10881]
* NDUFB11 (117022177): NADH dehydrogenase [ubiquinone] 1 beta subcomplex subunit 11, mitochondrial [K11351]
* NDUFA12 (117029275): NADH dehydrogenase [ubiquinone] 1 alpha subcomplex subunit 12 [K11352]
* NDUFA13 (117038310): NADH dehydrogenase [ubiquinone] 1 alpha subcomplex subunit 13 [K11353]
* CCL5 (117013570): C-C motif chemokine 5 [K12499]
* CAV2 (117018072): caveolin 2 [K12958]
* CAV3 (117036996): caveolin 3 [K12959]
* VDAC2 (117036062): voltage-dependent anion-selective channel protein 2 [K15040]
* VDAC3 (117021686): voltage-dependent anion-selective channel protein 3 isoform X1 [K15041]
* MCU (117036103): calcium uniporter protein, mitochondrial [K20858]
* CYBB (117023508): cytochrome b-245 heavy chain [K21421; EC 1.-.-.-]
